Amino acid catabolism

Organism: Zea mays
Source: Plant Reactome R-ZMA-5655124; GO: amino acid catabolic process (GO:0009063)

Inferred computationally, by protein orthology, from the curated rice pathway; names of forms and residue numbers follow that pathway's proteins.

Part of: Amino acid metabolism
Contains the pathways:
- Asparagine degradation I
- Glutamate degradation
- Lysine degradation I
- Lysine degradation II
- Phenylalanine degradation III
- Threonine degradation
- tyrosine degradation I
- Proline degradation
- Valine degradation
- Cysteine degradation

Members (sub-pathways included) (58): ADH2, LOC100191513, LOC100191549, LOC100191816, LOC100192485, LOC100192757, LOC100193096, LOC100217040, LOC100272842, LOC100273293, LOC100273302, LOC100274124, LOC100274311, LOC100275494, LOC100276531, LOC100279205, LOC100279491, LOC100279999, LOC100280081, LOC100280624, LOC100280779, LOC100281186, LOC100281255, LOC100281269, LOC100282194, LOC100282236, LOC100282559, LOC100282748, LOC100282861, LOC100283164, LOC100283503, LOC100283587, LOC100283891, LOC100284047, LOC100284269, LOC100284299, LOC100284775, LOC100286148, LOC100381655, LOC100382372, LOC100382650, LOC100383412, LOC100383579, LOC100383847, LOC103634444, LOC103642205, LOC103645841, LOC103645944, LOC541648, LOC541833, LOC542543, LOC542733, Zm00001d004978, Zm00001d018468, Zm00001d051754, hppd, pdc3, rf2